Organism: Acidihalobacter prosperus. Proteins placed by automatic annotation (unreviewed entries).

Member: cytochrome-c oxidase (EC 7.1.1.9). Genes: Thpro_022453 (A0A1A6C0X4)
  4 Fe(II)-[cytochrome c] + O2 + 8 H(+)(in) = 4 Fe(III)-[cytochrome c] + 2 H2O + 4 H(+)(out) [RHEA:11436]
Other members. Genes: Thpro_022450 (A0A1A6C0W7)

Pathway: oxidative phosphorylation (energy metabolism) in Acidihalobacter prosperus.
